DUMP biosynthesis in Alkanindiges hydrocarboniclasticus

Class: Pyrimidine metabolism. Proteins placed by automatic annotation (unreviewed entries).

Sub-pathway: dUMP from dCTP (dUTP route)
Step 1 of 2: dCTP deaminase (EC 3.5.4.13). Genes: dcd (BKE30_03305, A0A1S8CXW8)
  dCTP + H2O + H(+) = dUTP + NH4(+) [RHEA:22680]
Step 2 of 2: dUTP diphosphatase (EC 3.6.1.23). Genes: dut (BKE30_08890, A0A1S8CT17)
  dUTP + H2O = dUMP + diphosphate + H(+) [RHEA:10248]
